Lipoprotein biosynthesis (N-acyl transfer) in Niabella soli DSM 19437

Class: Protein modification. Proteins placed by automatic annotation (unreviewed entries).

Member: apolipoprotein N-acyltransferase (EC 2.3.1.269). Genes: lnt (NIASO_19335, W0F172)
  N-terminal S-1,2-diacyl-sn-glyceryl-L-cysteinyl-[lipoprotein] + a glycerophospholipid = N-acyl-S-1,2-diacyl-sn-glyceryl-L-cysteinyl-[lipoprotein] + a 2-acyl-sn-glycero-3-phospholipid + H(+) [RHEA:48228]
